Organism: Mycolicibacterium tusciae. Proteins placed by automatic annotation (unreviewed entries).

Member: trehalose-phosphatase (EC 3.1.3.12). Genes: BST47_28715 (A0A1X0JE61)
  alpha,alpha-trehalose 6-phosphate + H2O = alpha,alpha-trehalose + phosphate [RHEA:23420]
Other members. Genes: BST47_01120 (A0A1X0K061)

Pathway: trehalose biosynthesis (glycan biosynthesis) in Mycolicibacterium tusciae.
